Pathway: Teichoic acid biosynthesis - Citrobacter tructae
KEGG pathway citz00552
Organism: Citrobacter tructae (Prokaryotes > Bacteria > Enterobacteria > Citrobacter)
Derived from the reference map by orthology, which does not show that the pathway is active here.
Only part of this genome's gene assignments is listed here.
Class: Metabolism > Glycan biosynthesis and metabolism

[Reactions]
  di-trans,poly-cis-Undecaprenyl diphosphate => di-trans,poly-cis-Undecaprenyl phosphate. di-trans,poly-cis-Undecaprenyl diphosphate + H2O <=> di-trans,poly-cis-Undecaprenyl phosphate + Orthophosphate (R05627, EC 3.6.1.27). Catalysed by undecaprenyl-diphosphatase: E4Z61_20405; undecaprenyl-diphosphatase: ybjG (E4Z61_09715).
  UDP-N-acetyl-D-glucosamine + di-trans,poly-cis-Undecaprenyl phosphate => N-Acetyl-alpha-D-glucosaminyl-diphospho-ditrans,octacis-undecaprenol. UDP-N-acetyl-D-glucosamine + di-trans,poly-cis-Undecaprenyl phosphate <=> N-Acetyl-alpha-D-glucosaminyl-diphospho-ditrans,octacis-undecaprenol + UMP (R12859, EC 2.7.8.33). Catalysed by UDP-GlcNAc:undecaprenyl-phosphate/decaprenyl-phosphate GlcNAc-1-phosphate transferase: wecA (E4Z61_16760).
